A KEGG organism pathway
Organism: Gavialis gangeticus (Gharial) (Eukaryotes > Animals > Reptiles > Crocodylia)
Derived from the reference map by orthology, which does not show that the pathway is active here.

[Genes]
  XRCC6 (109295936): X-ray repair cross-complementing protein 6 isoform X1 [K10884]
  XRCC5 (109301461): X-ray repair cross-complementing protein 5 [K10885]
  DCLRE1C (109292194): protein artemis isoform X1 [K10887; EC 3.1.-.-]
  PRKDC (109298708): DNA-dependent protein kinase catalytic subunit [K06642; EC 2.7.11.1]
  POLL (109287548): DNA polymerase lambda isoform X1 [K03512; EC 2.7.7.7, 4.2.99.-]
  DNTT (109287517): DNA nucleotidylexotransferase isoform X1 [K00977; EC 2.7.7.31]
  LIG4 (109303192): DNA ligase 4 [K10777; EC 6.5.1.1]
  XRCC4 (109297267): DNA repair protein XRCC4 [K10886]
  NHEJ1 (109301477): non-homologous end-joining factor 1 [K10980]
  RAD50 (109289975): DNA repair protein RAD50 [K10866; EC 3.6.-.-]
  MRE11 (109302815): double-strand break repair protein MRE11A [K10865]
  FEN1 (109289074): flap endonuclease 1 [K04799; EC 3.1.-.-]

Name of this pathway: Non-homologous end-joining - Gavialis gangeticus (Gharial)
KEGG pathway ggn03450
Class: Genetic Information Processing > Replication and repair
